MapMan bin: Solute transport > channels > ligand-gated cation channel (GLR)
Species: Oryza sativa ssp. japonica
Database: MapMan bin assignment (PLAZA 5.0)
Identifier: 24.3.9
Parent bin: Solute transport > channels

Genes assigned to this bin (22):
LOC107275670, LOC107275732, LOC107275786, LOC107275886, LOC107276835, LOC4328089, LOC4330959, LOC4336790, LOC4340363, LOC4341854, LOC4342180, LOC4343413, LOC4347119, LOC4347123, LOC4347125, LOC4347126, LOC9267556, LOC9269324, LOC9271597, OsGLR3.4, OsGLR4.1, OsGLR4.4
